MapMan bin: Protein homeostasis > proteolysis > serine-type peptidase activities > S9-class plastidial glutamyl peptidase (CGEP)
Species: Oryza sativa ssp. indica
Database: MapMan bin assignment (PLAZA 5.0)
Identifier: 19.4.2.10
Parent bin: Protein homeostasis > proteolysis > serine-type peptidase activities

Genes assigned to this bin (2):
- OsR498G0305791100.01
- OsR498G0714999700.01
